Butanoate metabolism - Nocardioides bizhenqiangii
KEGG pathway nbi00650
Organism: Nocardioides bizhenqiangii (Prokaryotes > Bacteria > Actinomycetota > Nocardioides)
Derived from the reference map by orthology, which does not show that the pathway is active here.
Only part of this genome's gene assignments is listed here.
Class: Metabolism > Carbohydrate metabolism

GABA (gamma-Aminobutyrate) shunt (module M00027, partly present)
(1) L-Glutamate => 4-Aminobutanoate. Reaction R00261.
(2) 4-Aminobutanoate <=> Succinate semialdehyde. 4-Aminobutanoate + 2-Oxoglutarate <=> Succinate semialdehyde + L-Glutamate (R01648, EC 2.6.1.19). Catalysed by 4-aminobutyrate aminotransferase / (S)-3-amino-2-methylpropionate transaminase / 5-aminovalerate transaminase: gabT (SHK19_02745).
(3) Succinate semialdehyde => Succinate. Succinate semialdehyde + NAD+ + H2O <=> Succinate + NADH + H+ (R00713, EC 1.2.1.16). Catalysed by succinate-semialdehyde dehydrogenase / glutarate-semialdehyde dehydrogenase: SHK19_02740, SHK19_02755, SHK19_03990, SHK19_17305, SHK19_21315. Alternatively: Succinate semialdehyde + NADP+ + H2O <=> Succinate + NADPH + H+ (R00714, EC 1.2.1.16, 1.2.1.79). Catalysed by succinate-semialdehyde dehydrogenase / glutarate-semialdehyde dehydrogenase: SHK19_02740, SHK19_02755, SHK19_03990, SHK19_17305, SHK19_21315.

Further reactions
* Acetyl-CoA <=> Acetoacetyl-CoA. 2 Acetyl-CoA <=> CoA + Acetoacetyl-CoA (R00238, EC 2.3.1.9). Catalysed by acetyl-CoA C-acetyltransferase: SHK19_00365, SHK19_05900, SHK19_12290, SHK19_12985, SHK19_14390.
* (S)-3-Hydroxy-3-methylglutaryl-CoA => Acetoacetate + Acetyl-CoA. (S)-3-Hydroxy-3-methylglutaryl-CoA <=> Acetyl-CoA + Acetoacetate (R01360, EC 4.1.3.4). Catalysed by hydroxymethylglutaryl-CoA lyase: SHK19_21065.
* Acetoacetate <=> Acetoacetyl-CoA. Succinyl-CoA + Acetoacetate <=> Succinate + Acetoacetyl-CoA (R00410, EC 2.8.3.5). Catalysed by 3-oxoacid CoA-transferase subunit A: SHK19_11020; 3-oxoacid CoA-transferase subunit B: SHK19_11025.
* Succinate <=> Fumarate. Quinone + Succinate <=> Hydroquinone + Fumarate (R02164, EC 1.3.5.1). Catalysed by succinate dehydrogenase flavoprotein subunit: SHK19_16940, SHK19_16955; succinate dehydrogenase iron-sulfur subunit: SHK19_16935, SHK19_16960; succinate dehydrogenase flavoprotein subunit: frdA (SHK19_21755); succinate dehydrogenase iron-sulfur subunit: SHK19_21750; succinate dehydrogenase subunit D: frdD (SHK19_21740).
* Pyruvate => (S)-2-Acetolactate. (S)-2-Acetolactate + CO2 <=> 2 Pyruvate (R00226, EC 2.2.1.6). Catalysed by acetolactate synthase I/II/III large subunit: SHK19_02785, SHK19_06860; acetolactate synthase I/III small subunit: ilvN (SHK19_06865).
* Pyruvate => Acetyl-CoA. 2 Reduced ferredoxin + Acetyl-CoA + CO2 + 2 H+ <=> 2 Oxidized ferredoxin + Pyruvate + CoA (R01196, EC 1.2.7.11). Catalysed by 2-oxoglutarate/2-oxoacid ferredoxin oxidoreductase subunit alpha: SHK19_02000; 2-oxoglutarate/2-oxoacid ferredoxin oxidoreductase subunit beta: SHK19_01995.
* Butanal => Butanoyl-CoA. Butanal + CoA + NAD+ <=> Butanoyl-CoA + NADH + H+ (R01172, EC 1.2.1.10). Catalysed by acetaldehyde dehydrogenase / alcohol dehydrogenase: SHK19_11000; acetaldehyde dehydrogenase: SHK19_12545.
* Crotonoyl-CoA <=> (S)-3-Hydroxybutanoyl-CoA. (S)-3-Hydroxybutanoyl-CoA <=> Crotonoyl-CoA + H2O (R03026, EC 4.2.1.17). Catalysed by enoyl-CoA hydratase: SHK19_07955, SHK19_12295, SHK19_15775; 3-hydroxyacyl-CoA dehydrogenase / enoyl-CoA hydratase / 3-hydroxybutyryl-CoA epimerase: SHK19_00370.
* (S)-3-Hydroxybutanoyl-CoA <=> Acetoacetyl-CoA. (S)-3-Hydroxybutanoyl-CoA + NAD+ <=> Acetoacetyl-CoA + NADH + H+ (R01975, EC 1.1.1.35). Catalysed by 3-hydroxyacyl-CoA dehydrogenase / enoyl-CoA hydratase / 3-hydroxybutyryl-CoA epimerase: SHK19_00370.
* (S)-3-Hydroxybutanoyl-CoA <=> Acetoacetyl-CoA. (S)-3-Hydroxybutanoyl-CoA + NADP+ <=> Acetoacetyl-CoA + NADPH + H+ (R01976, EC 1.1.1.157). Catalysed by 3-hydroxybutyryl-CoA dehydrogenase: SHK19_04790, SHK19_04935, SHK19_14480.
* (S)-3-Hydroxybutanoyl-CoA <=> (R)-3-Hydroxybutanoyl-CoA (R03276, EC 5.1.2.3). Catalysed by 3-hydroxyacyl-CoA dehydrogenase / enoyl-CoA hydratase / 3-hydroxybutyryl-CoA epimerase: SHK19_00370.
* Crotonoyl-CoA => Butanoyl-CoA. Butanoyl-CoA + NADP+ <=> Crotonoyl-CoA + NADPH + H+ (R09738, EC 1.3.1.86). Catalysed by crotonyl-CoA reductase: ccrA (SHK19_14415).
* (R)-3-Hydroxybutanoyl-CoA <=> Poly-beta-hydroxybutyrate. n (R)-3-Hydroxybutanoyl-CoA <=> Poly-beta-hydroxybutyrate + n CoA (R04254, EC 2.3.1.304). Catalysed by poly[(R)-3-hydroxyalkanoate] polymerase subunit PhaC: SHK19_04025.
